Pathway: Valine, leucine and isoleucine degradation - Janthinobacterium aestuarii
KEGG pathway jae00280
Organism: Janthinobacterium aestuarii (Prokaryotes > Bacteria > Betaproteobacteria > Janthinobacterium)
The steps and any description are KEGG's general ones. This genome's genes are matched to them by orthology.
Only part of this genome's gene assignments is listed here.
Class: Metabolism > Amino acid metabolism

Reactions:
  (S)-3-Hydroxy-3-methylglutaryl-CoA => Acetoacetate. (S)-3-Hydroxy-3-methylglutaryl-CoA <=> Acetyl-CoA + Acetoacetate (R01360, EC 4.1.3.4). Catalysed by hydroxymethylglutaryl-CoA lyase: OPV09_00970.
  Acetyl-CoA <=> Acetoacetyl-CoA. 2 Acetyl-CoA <=> CoA + Acetoacetyl-CoA (R00238, EC 2.3.1.9). Catalysed by acetyl-CoA C-acetyltransferase: OPV09_00740.
  (S)-3-Hydroxyisobutyrate <=> (S)-Methylmalonate semialdehyde. (S)-3-Hydroxyisobutyrate + NAD+ <=> (S)-Methylmalonate semialdehyde + NADH + H+ (R05066, EC 1.1.1.31). Catalysed by 3-hydroxyisobutyrate dehydrogenase: mmsB (OPV09_12435), mmsB (OPV09_27640).
  2-Methyl-3-oxopropanoate => Propanoyl-CoA. 2-Methyl-3-oxopropanoate + CoA + NAD+ <=> Propanoyl-CoA + CO2 + NADH + H+ (R00922, EC 1.2.1.27). Catalysed by malonate-semialdehyde dehydrogenase (acetylating) / methylmalonate-semialdehyde dehydrogenase: OPV09_12615, OPV09_27660.
  L-3-Aminoisobutanoate <=> (S)-Methylmalonate semialdehyde. L-Alanine + (S)-Methylmalonate semialdehyde <=> Pyruvate + L-3-Aminoisobutanoate (R04187, EC 2.6.1.18). Catalysed by beta-alanine--pyruvate transaminase: OPV09_06455.
